MapMan bin: DNA damage response > DNA repair polymerase activities
Species: Micromonas commoda
Database: MapMan bin assignment (PLAZA 5.0)
Identifier: 14.2
Parent bin: DNA damage response
Child terms with annotated genes: DNA damage response > DNA repair polymerase activities > DNA polymerase eta (POLH) (2); DNA damage response > DNA repair polymerase activities > DNA polymerase kappa (POLK) (1); DNA damage response > DNA repair polymerase activities > DNA polymerase lambda (POLL) (1); DNA damage response > DNA repair polymerase activities > DNA polymerase (REV1) (1); DNA damage response > DNA repair polymerase activities > DNA polymerase zeta heterodimer (1)

DNA damage response > DNA repair polymerase activities > DNA polymerase eta (POLH) (2):
- MCO03G362
- MCO16G582

DNA damage response > DNA repair polymerase activities > DNA polymerase kappa (POLK) (1):
MCO07G531

DNA damage response > DNA repair polymerase activities > DNA polymerase lambda (POLL) (1):
- MCO16G526

DNA damage response > DNA repair polymerase activities > DNA polymerase (REV1) (1):
- MCO11G654

DNA damage response > DNA repair polymerase activities > DNA polymerase zeta heterodimer (1):
- MCO12G390
